# Plant reproduction > flowering > autonomous floral-promotion pathway > flowering time factor (FY)

Organism: Beta vulgaris subsp. vulgaris
Source: MapMan bin assignment (MapMan store resource 534)

Genes assigned to this bin (1):
- bv2_041450_suxu

Identifier: 28.1.2.3
Parent bin: Plant reproduction > flowering > autonomous floral-promotion pathway
